Inorganic Ion Transport and Metabolism in Streptococcus ferus DSM 20646
Subsystem of EMBL GEMs Streptococcus ferus DSM 20646, a genome-scale metabolic model of Streptococcus ferus DSM 20646. It holds 27 reactions and 10 genes.
The model file names no subsystems; reactions are grouped by the subsystem or pathway that their identifiers have in BiGG, VMH, KEGG or MetaCyc, so a group may be only a fragment of its pathway.

reaction | equation | compartment | EC | gene rule | PMID
Chloride transport out via proton antiport (2:1) (periplasm) | H+ [cytosol] + 2 Chloride [periplasm] => 2 Chloride [cytosol] + H+ [periplasm] | several | - | DQL21_RS06310 | -
Copper transport in via permease (no H+) | Cu2+ [periplasm] => Cu2+ [cytosol] | several | - | zupT | -
23dhbsz3  Fe III import | H+ [periplasm] + 2-3-dihydroxybenzoylserine trimer-Fe-III [extracellular space] => H+ [cytosol] + 2-3-dihydroxybenzoylserine trimer-Fe-III [periplasm] | several | - | - | -
23dhbsz3 Fe III transport via ABC system periplasm | ATP [cytosol] + H2O [cytosol] + 2-3-dihydroxybenzoylserine trimer-Fe-III [periplasm] => ADP [cytosol] + H+ [cytosol] + Phosphate [cytosol] + 2-3-dihydroxybenzoylserine trimer-Fe-III [cytosol] | several | - | - | -
Fe3dhbzs3 Fe III reduction and offloading | Reduced riboflavin + 2 2-3-dihydroxybenzoylserine trimer-Fe-III => 2 Fe2+ + 2 H+ + Riboflavin + 2 2-3-dihydroxybenzoylserine trimer | cytosol | - | - | -
23DHBS polymer hydrolase | H2O + 2-3-dihydroxybenzoylserine trimer => 2,3-dihydroxybenzoylserine + 2-3-dihydroxybenzoylserine dimer | cytosol | - | - | -
23DHBS polymer hydrolase | H2O + 2-3-dihydroxybenzoylserine dimer => 2 2,3-dihydroxybenzoylserine | cytosol | - | - | -
Iron (Fe+2) transport out via proton antiport (periplasm) | Fe2+ [cytosol] + H+ [periplasm] => H+ [cytosol] + Fe2+ [periplasm] | several | - | DQL21_RS04345 | -
Iron (II) transport via ABC system (periplasm) | ATP [cytosol] + H2O [cytosol] + Fe2+ [periplasm] => ADP [cytosol] + Fe2+ [cytosol] + H+ [cytosol] + Phosphate [cytosol] | several | - | DQL21_RS03515 or hflX | -
Iron (+2) transport in via permease (no H+) | Fe2+ [periplasm] => Fe2+ [cytosol] | several | - | zupT | -
Fe-enterobactin transport via ABC system (periplasm) | ATP [cytosol] + H2O [cytosol] + Fe-enterobactin [periplasm] => ADP [cytosol] + Fe-enterobactin [cytosol] + H+ [cytosol] + Phosphate [cytosol] | several | 3.6.3.34 | - | -
Fe-enterobactin reduction (Fe(III)-unloading) | 2 Fe-enterobactin + Reduced riboflavin => 2 Enterochelin + 2 Fe2+ + 2 H+ + Riboflavin | cytosol | - | - | -
Enterochelin transport (secretion periplasm) | Enterochelin [periplasm] + H+ [periplasm] => H+ [cytosol] + Enterochelin [extracellular space] | several | - | - | -
Potassium transport in via proton symport (periplasm) | H+ [periplasm] + Potassium [periplasm] => H+ [cytosol] + Potassium [cytosol] | several | - | DQL21_RS07535 or trkA | -
Magnesium (Mg+2) transport in/out via proton antiport (periplasm) | 2 H+ [cytosol] + Magnesium [periplasm] <=> Magnesium [cytosol] + 2 H+ [periplasm] | several | - | - | -
Magnesium (Mg+2) ABC transporter (ubtake, periplasm) | ATP [cytosol] + H2O [cytosol] + Magnesium [periplasm] => ADP [cytosol] + H+ [cytosol] + Magnesium [cytosol] + Phosphate [cytosol] | several | 3.6.3.2 | DQL21_RS06590 | -
Ammonia reversible transport (periplasm) | Ammonium [periplasm] <=> Ammonium [cytosol] | several | - | DQL21_RS07320 (can also be spontaneous) | -
Cadmium (Cd+2) transport out via proton antiport (periplasm) | Cadmium [cytosol] + H+ [periplasm] => H+ [cytosol] + Cadmium [periplasm] | several | - | DQL21_RS04345 or DQL21_RS00360 | -
Cadmium (+2) transport in via permease (no H+) | Cadmium [periplasm] => Cadmium [cytosol] | several | - | zupT | -
Cobalt (Co+2) transport out via proton antiport (periplasm) | Co2+ [cytosol] + H+ [periplasm] => H+ [cytosol] + Co2+ [periplasm] | several | - | DQL21_RS04345 or DQL21_RS00360 | -
Cobalt transport in via permease (no H+) | Co2+ [periplasm] => Co2+ [cytosol] | several | - | zupT | -
Manganese (Mn+2) transport out via proton antiport (periplasm) | Mn2+ [cytosol] + H+ [periplasm] => H+ [cytosol] + Mn2+ [periplasm] | several | - | DQL21_RS04345 or DQL21_RS00360 | -
Manganese transport in via permease (no H+) | Mn2+ [periplasm] => Mn2+ [cytosol] | several | - | zupT | -
Nickle (Ni+2) transport out via proton antiport (periplasm) | Nickel [cytosol] + H+ [periplasm] => H+ [cytosol] + Nickel [periplasm] | several | - | DQL21_RS04345 or DQL21_RS00360 | -
Nickel (+2) transport in via permease (no H+) | Nickel [periplasm] => Nickel [cytosol] | several | - | - | -
Zinc (Zn+2) transport out via proton antiport (periplasm) | Zinc [cytosol] + H+ [periplasm] => H+ [cytosol] + Zinc [periplasm] | several | - | DQL21_RS04345 or DQL21_RS00360 | -
Zinc transport in via permease (no H+) | Zinc [periplasm] => Zinc [cytosol] | several | - | zupT | -